# FGF18
Organism: Callithrix jacchus

Receptors in cell-cell communication lists:
- FGFR1: listed by ConnectomeDB2025; inferred from the human pair; PMID 16597617
- FGFR2: listed by ConnectomeDB2025; inferred from the human pair; PMID 16597617
- FGFR3: listed by ConnectomeDB2025; inferred from the human pair; PMID 15781473, 16597617
- FGFR4: listed by ConnectomeDB2025; inferred from the human pair; PMID 16597617
- GLG1: listed by ConnectomeDB2025; inferred from the human pair; PMID 20023171